MapMan bin: RNA processing > RNA modification > mRNA methylation > adenosine N6-methylation > adenosine N6-methyltransferase complex > component MTB
Species: Schrenkiella parvula
Database: MapMan bin assignment (PLAZA 5.0)
Identifier: 16.5.8.1.1.2
Parent bin: RNA processing > RNA modification > mRNA methylation > adenosine N6-methylation > adenosine N6-methyltransferase complex

Genes assigned to this bin (1):
- Sp6g07330
